Organism: Lonicera japonica
Source: MapMan bin assignment (PLAZA 5.0)

Genes assigned to this bin (3):
- Lj5C103T5
- Lj4C835T2
- Lj2A978G21

MapMan bin: Chromatin organisation > post-translational histone modification > histone deacetylation > HD1 histone deacetylase family > class-II histone deacetylase
Identifier: 12.3.2.1.2
Parent bin: Chromatin organisation > post-translational histone modification > histone deacetylation > HD1 histone deacetylase family
